D-tagatose 6-phosphate degradation in Citrobacter rodentium ICC168

Class: Carbohydrate metabolism. Proteins placed by automatic annotation (unreviewed entries).

Other members. Genes: gatZ (ROD_47501, D2TQ89), gatY (ROD_47511, D2TQ90)
